Glycogen biosynthesis in Flavobacterium sinopsychrotolerans

Class: Glycan biosynthesis. Proteins placed by automatic annotation (unreviewed entries).

Member: starch synthase (EC 2.4.1.21). Genes: glgA (SAMN04487942_1980, A0A1H8MH00)
  [(1->4)-alpha-D-glucosyl](n) + ADP-alpha-D-glucose = [(1->4)-alpha-D-glucosyl](n+1) + ADP + H(+) [RHEA:18189]
Other members. Genes: glgB (SAMN04487942_1978, A0A1H8MG40)
